L-proline degradation into L-glutamate in Polymorphobacter multimanifer

Class: Amino-acid degradation. Proteins placed by automatic annotation (unreviewed entries).

Sub-pathway: L-glutamate from L-proline
Step 2 of 2: L-glutamate gamma-semialdehyde dehydrogenase (EC 1.2.1.88); proline dehydrogenase (EC 1.5.5.2). Genes: FHS79_000683 (A0A841L2I5)
  L-glutamate 5-semialdehyde + NAD(+) + H2O = L-glutamate + NADH + 2 H(+) [RHEA:30235]
  L-proline + a quinone = (S)-1-pyrroline-5-carboxylate + a quinol + H(+) [RHEA:23784]
